Organism: Mycobacterium simiae. Proteins placed by automatic annotation (unreviewed entries).

Sub-pathway: 5-aminolevulinate from L-glutamyl-tRNA(Glu)
Step 1 of 2: glutamyl-tRNA reductase (EC 1.2.1.70). Genes: hemA (B5M45_12090, A0A1X0Y776), hemA (F0Q45_05455, A0A5B1BVU2)
  (S)-4-amino-5-oxopentanoate + tRNA(Glu) + NADP(+) = L-glutamyl-tRNA(Glu) + NADPH + H(+) [RHEA:12344]
Step 2 of 2: glutamate-1-semialdehyde 2,1-aminomutase (EC 5.4.3.8). Genes: hemL (B5M45_12010, A0A1X0Y769), hemL (F0Q45_00930, A0A5B1BT97)
  (S)-4-amino-5-oxopentanoate = 5-aminolevulinate [RHEA:14265]

Sub-pathway: coproporphyrinogen-III from 5-aminolevulinate
Step 1 of 4: porphobilinogen synthase (EC 4.2.1.24). Genes: B5M45_12075 (A0A1X0Y761), hemB (F0Q45_01080, A0A5B1BVS3)
  2 5-aminolevulinate = porphobilinogen + 2 H2O + H(+) [RHEA:24064]
Step 4 of 4: uroporphyrinogen decarboxylase (EC 4.1.1.37). Genes: hemE (B5M45_21940, A0A1X0XWL2), hemE (F0Q45_14060, A0A5B1BQE3)
  uroporphyrinogen III + 4 H(+) = coproporphyrinogen III + 4 CO2 [RHEA:19865]

Pathway: protoporphyrin-IX biosynthesis (porphyrin-containing compound metabolism) in Mycobacterium simiae.
